Protein lipoylation via endogenous pathway in Pacificitalea manganoxidans

Class: Protein modification. Proteins placed by automatic annotation (unreviewed entries).

Sub-pathway: protein N(6)-(lipoyl)lysine from octanoyl-[acyl-carrier-protein]
Step 1 of 2: lipoyl(octanoyl) transferase (EC 2.3.1.181). Genes: lipB (CBW24_10775, A0A291M0E7)
  octanoyl-[ACP] + L-lysyl-[protein] = N(6)-octanoyl-L-lysyl-[protein] + holo-[ACP] + H(+) [RHEA:17665]
Step 2 of 2: lipoyl synthase (EC 2.8.1.8). Genes: lipA (CBW24_06860, A0A291LYH2)
  [[Fe-S] cluster scaffold protein carrying a second [4Fe-4S](2+) cluster] + N(6)-octanoyl-L-lysyl-[protein] + 2 oxidized [2Fe-2S]-[ferredoxin] + 2 S-adenosyl-L-methionine + 4 H(+) = [[Fe-S] cluster scaffold protein] + N(6)-[(R)-dihydrolipoyl]-L-lysyl-[protein] + 4 Fe(3+) + 2 hydrogen sulfide + 2 5'-deoxyadenosine + 2 L-methionine + 2 reduced [2Fe-2S]-[ferredoxin] [RHEA:16585]
